A KEGG organism pathway
Organism: Capsulimonas corticalis (Prokaryotes > Bacteria > Armatimonadota > Capsulimonas)
Derived from the reference map by orthology, which does not show that the pathway is active here.

Reactions:
* 3-Chloro-2-methyldienelactone => 3-Chloro-2-methylmaleylacetate. 3-Chloro-2-methyldienelactone + H2O <=> 3-Chloro-2-methylmaleylacetate (R09220, EC 3.1.1.45). Catalysed by carboxymethylenebutenolidase: CCAX7_17030, CCAX7_51300.
* 2-Chloro-5-methyl-cis-dienelactone => 2-Chloro-5-methylmaleylacetate. 2-Chloro-5-methyl-cis-dienelactone + H2O <=> 2-Chloro-5-methylmaleylacetate (R09222, EC 3.1.1.45). Catalysed by carboxymethylenebutenolidase: CCAX7_17030, CCAX7_51300.

Name of this pathway: Toluene degradation - Capsulimonas corticalis
KEGG pathway ccot00623
Class: Metabolism > Xenobiotics biodegradation and metabolism
